One subsystem of AGORA2 Actinomyces urogenitalis DSM 15434, a genome-scale metabolic model of Actinomyces urogenitalis DSM 15434, version 2.01: 19 reactions and 14 genes.

1. aconitase (half-reaction A, Citrate hydro-lyase), EC 4.2.1.3
   Citrate ⇌ cis-Aconitate + Water  (cytosol)
   Genes: unknown gene and g.1979.peg.453
   MetaNetX MNXR443

2. aconitase (half-reaction B, Isocitrate hydro-lyase), EC 4.2.1.3
   cis-Aconitate + Water ⇌ Isocitrate  (cytosol)
   Genes: unknown gene and g.1979.peg.453
   MetaNetX MNXR30609

3. Isocitrate Dehydrogenase (NADP), EC 1.1.1.42
   Isocitrate + Nicotinamide adenine dinucleotide phosphate → 2-Oxoglutarate + Carbon dioxide + Nicotinamide adenine dinucleotide phosphate - reduced  (cytosol)
   Genes: 525246.3.1317_10.peg or 525246.3.1317_10.peg

4. 2-oxoglutarate dehydrogenase, EC 1.2.4.2
   2-Oxoglutarate + proton + Thiamine diphosphate → 3-Carboxy-1-hydroxypropyl-ThPP + Carbon dioxide  (cytosol)
   Genes: 525246.3.1325_12_11.peg or 525246.3.1325_12_11.peg
   MetaNetX MNXR70375

5. 3-Carboxy-1-hydroxypropyl-ThPP:lipoamide, EC 1.2.4.2
   3-Carboxy-1-hydroxypropyl-ThPP + lipoamide ⇌ S-Succinyldihydrolipoamide + Thiamine diphosphate  (cytosol)
   Genes: 525246.3.1325_12_11.peg or 525246.3.1325_12_11.peg
   MetaNetX MNXR79613

6. Oxaloacetate synthase, reversible, EC 2.3.3.1, 2.3.3.3, 4.1.3.7
   Citrate + Coenzyme A + proton ⇌ Acetyl-CoA + Water + Oxaloacetate  (cytosol)
   Genes: 525246.3.1569.peg
   MetaNetX MNXR1298

7. Malate Dehydrogenase, EC 1.1.1.299, 1.1.1.37
   L-malate + Nicotinamide adenine dinucleotide ⇌ proton + Nicotinamide adenine dinucleotide - reduced + Oxaloacetate  (cytosol)
   Genes: 525246.3.1408_38.peg
   Rhea 21435; KEGG R00342; MetaNetX MNXR101439

8. ITP oxaloacetate carboxy lyase adding ITP phosphoenolpyruvate forming, irreversible
   ITP(3-) + Oxaloacetate → Carbon dioxide + IDP(3-) + Phosphoenolpyruvate  (cytosol)
   Genes: g.1979.peg.692

9. phosphoenolpyruvate carboxykinase, EC 4.1.1.49
   ATP + Oxaloacetate ⇌ ADP + Carbon dioxide + Phosphoenolpyruvate  (cytosol)
   MetaNetX MNXR4383

10. succinate dehyrdogenase, EC 1.3.99.1
   Flavin adenine dinucleotide reduced + Ubiquinone-8 ⇌ Flavin adenine dinucleotide oxidized + Ubiquinol-8  (cytosol)
   Genes: g.1979.peg.1006 and g.1979.peg.1403
   MetaNetX MNXR84240

11. fumarate reductase, EC 1.3.99.1
   Fumarate + Menaquinol 8 → Menaquinone 8 + Succinate  (cytosol)
   MetaNetX MNXR26704

12. succinate dehydrogenase (irreversible) (menaquinone8)
   Menaquinone 8 + Succinate → Fumarate + Menaquinol 8  (cytosol)
   Genes: 525246.3.760_30.peg or 525246.3.761_27.peg or 525246.3.762_28.peg

13. fumarate reductase, EC 1.3.99.1
   2-Demethylmenaquinol 8 + Fumarate → 2-Demethylmenaquinone 8 + Succinate  (cytosol)
   MetaNetX MNXR69006

14. succinate dehydrogenase, EC 1.3.5.2
   Flavin adenine dinucleotide oxidized + Succinate ⇌ Flavin adenine dinucleotide reduced + Fumarate  (cytosol)
   MetaNetX MNXR82874

15. fumarate reductase, EC 1.3.99.1
   Fumarate + Ubiquinol-8 → Ubiquinone-8 + Succinate  (cytosol)

16. succinate dehydrogenase (irreversible), EC 1.3.5.2
   Ubiquinone-8 + Succinate → Fumarate + Ubiquinol-8  (cytosol)
   Genes: 525246.3.760_30.peg or 525246.3.761_27.peg or 525246.3.762_28.peg
   MetaNetX MNXR69008

17. Fumarase, EC 4.2.1.2
   Fumarate + Water ⇌ L-malate  (cytosol)
   Genes: 525246.3.1483_36.peg
   Rhea 12463; KEGG R01082; MetaNetX MNXR99705

18. succinyl-CoA synthetase (ADP-forming), EC 6.2.1.5
   ATP + Coenzyme A + Succinate ⇌ ADP + hydrogenphosphate + Succinyl-CoA  (cytosol)
   Genes: 525246.3.1396_21.peg or 525246.3.1397_20.peg
   MetaNetX MNXR4958

19. succinyl-CoA:enzyme N6-(dihydrolipoyl)lysine S-succinyltransferase, irreversible
   dihydrolipoamide + Succinyl-CoA → S-Succinyldihydrolipoamide + Coenzyme A  (cytosol)
   Genes: 525246.3.1325_12_11.peg or 525246.3.1325_12_11.peg

Subsystem: Citric acid cycle